IMP biosynthesis via salvage pathway in Weissella paramesenteroides ATCC 33313

Class: Purine metabolism. Proteins placed by automatic annotation (unreviewed entries).

Sub-pathway: IMP from hypoxanthine
Step 1 of 1: hypoxanthine phosphoribosyltransferase (EC 2.4.2.8). Genes: hpt (HMPREF0877_1873, C5RD27)
  IMP + diphosphate = hypoxanthine + 5-phospho-alpha-D-ribose 1-diphosphate [RHEA:17973]
  GMP + diphosphate = guanine + 5-phospho-alpha-D-ribose 1-diphosphate [RHEA:25424]
